Complex: Predicted complex HMGA1-PHF2
Organism: Homo sapiens
Complex Portal accession: CPX-23608

Components:
1. PHF2 (Lysine-specific demethylase PHF2, UniProt O75151)
2. HMGA1 (High mobility group protein HMG-I/HMG-Y, UniProt P17096)

hu.MAP: huMAP3_13243.1
Evidence: machine learning method evidence used in automatic assertion (ECO:0008004)